Glycolysis / Gluconeogenesis - Pseudaeromonas aegiceratis
KEGG pathway pagi00010
Organism: Pseudaeromonas aegiceratis (Prokaryotes > Bacteria > other Gammaproteobacteria > Pseudaeromonas)
Derived from the reference map by orthology, which does not show that the pathway is active here.
Class: Metabolism > Carbohydrate metabolism

Glycolysis (Embden-Meyerhof pathway), glucose => pyruvate (module M00001, complete in this genome)
1) alpha-D-Glucose => alpha-D-Glucose 6-phosphate. ATP + alpha-D-Glucose <=> ADP + alpha-D-Glucose 6-phosphate (R01786, EC 2.7.1.2). Catalysed by glucokinase: glk (ABHF91_10250). Alternatively: Polyphosphate + alpha-D-Glucose <=> Polyphosphate + alpha-D-Glucose 6-phosphate (R02189, EC 2.7.1.63). Catalysed by polyphosphate glucokinase: ppgK (ABHF91_03835).
2) alpha-D-Glucose 6-phosphate <=> D-Fructose 6-phosphate (R13199, EC 5.3.1.9). Catalysed by glucose-6-phosphate isomerase: pgi (ABHF91_00395).
3) D-Fructose 6-phosphate => D-Fructose 1,6-bisphosphate. ATP + D-Fructose 6-phosphate <=> ADP + D-Fructose 1,6-bisphosphate (R00756, EC 2.7.1.11). Catalysed by 6-phosphofructokinase 1: pfkA (ABHF91_07190).
4) D-Fructose 1,6-bisphosphate <=> Glycerone phosphate + D-Glyceraldehyde 3-phosphate (R01068, EC 4.1.2.13). Catalysed by fructose-bisphosphate aldolase, class II: fbaA (ABHF91_05145).
5) Glycerone phosphate <=> D-Glyceraldehyde 3-phosphate. D-Glyceraldehyde 3-phosphate <=> Glycerone phosphate (R01015, EC 5.3.1.1). Catalysed by triosephosphate isomerase (TIM): tpiA (ABHF91_07195).
6) D-Glyceraldehyde 3-phosphate <=> 3-Phospho-D-glyceroyl phosphate. D-Glyceraldehyde 3-phosphate + Orthophosphate + NAD+ <=> 3-Phospho-D-glyceroyl phosphate + NADH + H+ (R01061, EC 1.2.1.12). Catalysed by glyceraldehyde 3-phosphate dehydrogenase (phosphorylating): gap (ABHF91_11085).
7) 3-Phospho-D-glyceroyl phosphate <=> 3-Phospho-D-glycerate. ATP + 3-Phospho-D-glycerate <=> ADP + 3-Phospho-D-glyceroyl phosphate (R01512, EC 2.7.2.3). Catalysed by phosphoglycerate kinase: ABHF91_05140.
8) 3-Phospho-D-glycerate <=> 2-Phospho-D-glycerate. 2-Phospho-D-glycerate <=> 3-Phospho-D-glycerate (R01518, EC 5.4.2.12). Catalysed by 2,3-bisphosphoglycerate-independent phosphoglycerate mutase: gpmM (ABHF91_16035).
9) 2-Phospho-D-glycerate <=> Phosphoenolpyruvate. 2-Phospho-D-glycerate <=> Phosphoenolpyruvate + H2O (R00658, EC 4.2.1.11). Catalysed by enolase 1/2/3: eno (ABHF91_13995).
10) Phosphoenolpyruvate => Pyruvate. ATP + Pyruvate <=> ADP + Phosphoenolpyruvate (R00200, EC 2.7.1.40). Catalysed by pyruvate kinase: pykF (ABHF91_05910), pyk (ABHF91_10260).

Gluconeogenesis, oxaloacetate => fructose-6P (module M00003, complete in this genome)
1) Oxaloacetate => Phosphoenolpyruvate. ATP + Oxaloacetate <=> ADP + Phosphoenolpyruvate + CO2 (R00341, EC 4.1.1.49). Catalysed by phosphoenolpyruvate carboxykinase (ATP): pckA (ABHF91_01605).
2) Phosphoenolpyruvate <=> 2-Phospho-D-glycerate. Reaction R00658 (eno), as in step 9 of module M00001.
3) 2-Phospho-D-glycerate <=> 3-Phospho-D-glycerate. Reaction R01518 (gpmM), as in step 8 of module M00001.
4) 3-Phospho-D-glycerate <=> 3-Phospho-D-glyceroyl phosphate. Reaction R01512 (ABHF91_05140), as in step 7 of module M00001.
5) 3-Phospho-D-glyceroyl phosphate <=> D-Glyceraldehyde 3-phosphate. Reaction R01061 (gap), as in step 6 of module M00001.
6) D-Glyceraldehyde 3-phosphate <=> Glycerone phosphate. Reaction R01015 (tpiA), as in step 5 of module M00001.
7) Glycerone phosphate + D-Glyceraldehyde 3-phosphate <=> D-Fructose 1,6-bisphosphate. Reaction R01068 (fbaA), as in step 4 of module M00001.
8) D-Fructose 1,6-bisphosphate => D-Fructose 6-phosphate. D-Fructose 1,6-bisphosphate + H2O <=> D-Fructose 6-phosphate + Orthophosphate (R00762, EC 3.1.3.11). Catalysed by fructose-1,6-bisphosphatase II: glpX (ABHF91_02180); fructose-1,6-bisphosphatase I: fbp (ABHF91_06060).

Pyruvate oxidation, pyruvate => acetyl-CoA (module M00307, complete in this genome)
1) Pyruvate + Thiamin diphosphate => 2-(alpha-Hydroxyethyl)thiamine diphosphate. Pyruvate + Thiamin diphosphate <=> 2-(alpha-Hydroxyethyl)thiamine diphosphate + CO2 (R00014, EC 1.2.4.1). Catalysed by pyruvate dehydrogenase E1 component subunit alpha: pdhA (ABHF91_06635); pyruvate dehydrogenase E1 component subunit beta: ABHF91_06630; pyruvate dehydrogenase E1 component: aceE (ABHF91_15255).
2) 2-(alpha-Hydroxyethyl)thiamine diphosphate + Enzyme N6-(lipoyl)lysine <=> [Dihydrolipoyllysine-residue acetyltransferase] S-acetyldihydrolipoyllysine + Thiamin diphosphate (R03270, EC 1.2.4.1). Catalysed by pyruvate dehydrogenase E1 component subunit alpha: pdhA; pyruvate dehydrogenase E1 component subunit beta: ABHF91_06630; pyruvate dehydrogenase E1 component: aceE.
3) [Dihydrolipoyllysine-residue acetyltransferase] S-acetyldihydrolipoyllysine <=> Acetyl-CoA + Enzyme N6-(dihydrolipoyl)lysine. Acetyl-CoA + Enzyme N6-(dihydrolipoyl)lysine <=> CoA + [Dihydrolipoyllysine-residue acetyltransferase] S-acetyldihydrolipoyllysine (R02569, EC 2.3.1.12). Catalysed by pyruvate dehydrogenase E2 component (dihydrolipoyllysine-residue acetyltransferase): ABHF91_06625, aceF (ABHF91_15250).
Alternative to steps 1-3: Pyruvate => Acetyl-CoA. Pyruvate + CoA + NAD+ <=> Acetyl-CoA + CO2 + NADH + H+ (R00209, EC 1.2.1.104). Catalysed by pyruvate dehydrogenase E1 component subunit alpha: pdhA; pyruvate dehydrogenase E1 component subunit beta: ABHF91_06630; pyruvate dehydrogenase E1 component: aceE; dihydrolipoyl dehydrogenase: lpdA (ABHF91_09630), lpdA (ABHF91_15245); pyruvate dehydrogenase E2 component (dihydrolipoyllysine-residue acetyltransferase): ABHF91_06625, aceF.
4) Enzyme N6-(dihydrolipoyl)lysine <=> Enzyme N6-(lipoyl)lysine. Enzyme N6-(dihydrolipoyl)lysine + NAD+ <=> Enzyme N6-(lipoyl)lysine + NADH + H+ (R07618, EC 1.8.1.4). Catalysed by dihydrolipoyl dehydrogenase: lpdA.

Further reactions
alpha-D-Glucose <=> beta-D-Glucose (R01602, EC 5.1.3.3). Catalysed by aldose 1-epimerase: galM (ABHF91_04280).
beta-D-Glucose => beta-D-Glucose 6-phosphate. ATP + beta-D-Glucose <=> ADP + beta-D-Glucose 6-phosphate (R01600, EC 2.7.1.2). Catalysed by glucokinase: glk.
beta-D-Glucose => beta-D-Glucose 6-phosphate. Polyphosphate + beta-D-Glucose <=> Polyphosphate + beta-D-Glucose 6-phosphate (R02187, EC 2.7.1.63). Catalysed by polyphosphate glucokinase: ppgK.
alpha-D-Glucose 6-phosphate <=> beta-D-Glucose 6-phosphate (R02739, EC 5.1.3.15, 5.3.1.9). Catalysed by glucose-6-phosphate 1-epimerase: ABHF91_11090; glucose-6-phosphate isomerase: pgi.
alpha-D-Glucose 6-phosphate <=> beta-D-Fructose 6-phosphate (R02740, EC 5.3.1.9). Catalysed by glucose-6-phosphate isomerase: pgi.
Acetate => Acetyl-CoA. ATP + Acetate + CoA <=> AMP + Diphosphate + Acetyl-CoA (R00235, EC 6.2.1.1). Catalysed by acetyl-CoA synthetase: acs (ABHF91_04200), acsA (ABHF91_06640).
(S)-Lactate <=> Pyruvate. (S)-Lactate + NAD+ <=> Pyruvate + NADH + H+ (R00703, EC 1.1.1.27). Catalysed by L-lactate dehydrogenase: ABHF91_02320, ABHF91_11335.
Ethanol <=> Acetaldehyde. Ethanol + NAD+ <=> Acetaldehyde + NADH + H+ (R00754, EC 1.1.1.1). Catalysed by S-(hydroxymethyl)glutathione dehydrogenase / alcohol dehydrogenase: ABHF91_09605; acetaldehyde dehydrogenase / alcohol dehydrogenase: adhE (ABHF91_10045); alcohol dehydrogenase: ABHF91_10770.
D-Glucose 1-phosphate <=> alpha-D-Glucose 6-phosphate (R00959, EC 5.4.2.2). Catalysed by phosphoglucomutase: pgm (ABHF91_06230).
D-Glucose => alpha-D-Glucose 6-phosphate. Protein N(pi)-phospho-L-histidine + D-Glucose <=> Protein histidine + alpha-D-Glucose 6-phosphate (R02738, EC 2.7.1.199). Catalysed by sugar PTS system EIIA component: crr (ABHF91_04965); glucose PTS system EIICB or EIICBA component: ptsG (ABHF91_12410).
Salicin => Salicin 6-phosphate. Protein N(pi)-phospho-L-histidine + Salicin <=> Protein histidine + Salicin 6-phosphate (R04394, EC 2.7.1.-). Catalysed by sugar PTS system EIIA component: crr.
Salicin 6-phosphate => beta-D-Glucose 6-phosphate. Salicin 6-phosphate + H2O <=> Salicyl alcohol + beta-D-Glucose 6-phosphate (R05134, EC 3.2.1.86). Catalysed by 6-phospho-beta-glucosidase: ABHF91_09420; 6-phospho-beta-glucosidase: ABHF91_05100, ABHF91_06305.
Arbutin => Arbutin 6-phosphate. Protein N(pi)-phospho-L-histidine + Arbutin <=> Protein histidine + Arbutin 6-phosphate (R05132, EC 2.7.1.-). Catalysed by sugar PTS system EIIA component: crr.
Arbutin 6-phosphate => beta-D-Glucose 6-phosphate. Arbutin 6-phosphate + H2O <=> Hydroquinone + beta-D-Glucose 6-phosphate (R05133, EC 3.2.1.86). Catalysed by 6-phospho-beta-glucosidase: ABHF91_09420; 6-phospho-beta-glucosidase: ABHF91_05100, ABHF91_06305.

Modules complete in this genome
Glycolysis, core module involving three-carbon compounds (M00002)
Gluconeogenesis, oxaloacetate => fructose-6P (M00003)
Glycolysis (Embden-Meyerhof pathway), glucose => pyruvate (M00001)
Pyruvate oxidation, pyruvate => acetyl-CoA (M00307)
